Protein lipoylation via endogenous pathway in Trichoderma asperellum CBS 433.97

Class: Protein modification. Proteins placed by automatic annotation (unreviewed entries).

Sub-pathway: protein N(6)-(lipoyl)lysine from octanoyl-[acyl-carrier-protein]
Step 2 of 2: lipoyl synthase (EC 2.8.1.8). Genes: M441DRAFT_138848 (A0A2T3Z9M7)
  [[Fe-S] cluster scaffold protein carrying a second [4Fe-4S](2+) cluster] + N(6)-octanoyl-L-lysyl-[protein] + 2 oxidized [2Fe-2S]-[ferredoxin] + 2 S-adenosyl-L-methionine + 4 H(+) = [[Fe-S] cluster scaffold protein] + N(6)-[(R)-dihydrolipoyl]-L-lysyl-[protein] + 4 Fe(3+) + 2 hydrogen sulfide + 2 5'-deoxyadenosine + 2 L-methionine + 2 reduced [2Fe-2S]-[ferredoxin] [RHEA:16585]
